Organism: Daucus carota
Source: MapMan bin assignment (PLAZA 5.0)

Genes assigned to this bin (1):
- DCAR_017078

MapMan bin: RNA processing > RNA surveillance > mRNA deadenylation-dependent decay > mRNA deadenylation > poly(A)-specific ribonuclease (PARN)
Identifier: 16.4.2.1.1
Parent bin: RNA processing > RNA surveillance > mRNA deadenylation-dependent decay > mRNA deadenylation
